Pyrimidine degradation in Winkia neuii UMB0125

Genome GCF_002860645.2 (Actinomycetota); 7 of 7 orthologous groups present.

- SsuD, Pyrimidine monooxygenase RutA (COG2141; EC 1.14.99.46): CYJ20_RS00275 (WP_004807098.1, 652 aa), CYJ20_RS00480 (WP_004807013.1, 359 aa)
- PncA, Ureidoacrylate amidohydrolase (COG1335; EC 3.5.1.110): CYJ20_RS02090 (WP_004805566.1, 189 aa)
- RidA, Enamine deaminase RidA (COG0251; EC 3.5.99.10): CYJ20_RS08800 (WP_004807140.1, 127 aa), CYJ20_RS10120 (WP_048706667.1, 154 aa)
- NfnB, Malonic semialdehyde reductase (COG0778; EC 1.1.1.298): CYJ20_RS01445 (WP_004806646.1, 254 aa)
- YdfG, 3-hydroxy acid dehydrogenase (COG4221; 1.1.1.298;EC 1.1.1.381): CYJ20_RS00560 (WP_040315134.1, 234 aa), CYJ20_RS06525 (WP_004804659.1, 250 aa)
- RutF, NADH-flavin reductase (COG1853; EC 1.5.1.42): CYJ20_RS03915 (WP_004806165.1, 189 aa)
- UraA, Xanthine/uracil permease (COG2233): CYJ20_RS01105 (WP_004806762.1, 485 aa), CYJ20_RS05075 (WP_004805265.1, 638 aa)
